# Selenocompound metabolism - Janibacter indicus
KEGG pathway jte00450
Organism: Janibacter indicus (Prokaryotes > Bacteria > Actinomycetota > Janibacter)
Genes are placed on KEGG's reference pathway by orthology. The organism may not use every step.
Class: Metabolism > Metabolism of other amino acids

## Reactions
  L-Selenocysteine => L-Alanine + Hydrogen selenide. L-Selenocysteine + Reduced acceptor <=> Hydrogen selenide + L-Alanine + Acceptor (R03599, EC 4.4.1.16). Catalysed by cysteine desulfurase / selenocysteine lyase: ASJ30_08210.
  Hydrogen selenide => Selenophosphoric acid. ATP + Hydrogen selenide + H2O <=> AMP + Selenophosphoric acid + Orthophosphate (R03595, EC 2.7.9.3). Catalysed by selenide, water dikinase: ASJ30_15140.
  L-Seryl-tRNA(Sec) + Selenophosphoric acid => L-Selenocysteinyl-tRNA(Sec). L-Seryl-tRNA(Sec) + Selenophosphoric acid <=> L-Selenocysteinyl-tRNA(Sec) + Orthophosphate (R08219, EC 2.9.1.1). Catalysed by L-seryl-tRNA(Ser) seleniumtransferase: ASJ30_15150.
  Selenate => Adenylyl selenate. ATP + Selenate <=> Diphosphate + Adenylyl selenate (R04929, EC 2.7.7.4). Catalysed by sulfate adenylyltransferase subunit 1: ASJ30_03995; sulfate adenylyltransferase subunit 2: ASJ30_04000.
  L-Selenocysteine => L-Selenocystathionine. O-Phosphorylhomoserine + L-Selenocysteine <=> L-Selenocystathionine + Orthophosphate (R04944, EC 2.5.1.48). Catalysed by cystathionine gamma-synthase: ASJ30_04805, ASJ30_12180.
  L-Selenocystathionine => Selenohomocysteine. L-Selenocystathionine + H2O <=> Selenohomocysteine + Ammonia + Pyruvate (R04941, EC 4.4.1.13). Catalysed by cysteine-S-conjugate beta-lyase: ASJ30_07470.
  Selenohomocysteine => L-Selenomethionine. Selenohomocysteine + 5-Methyltetrahydropteroyltri-L-glutamate <=> L-Selenomethionine + Tetrahydropteroyltri-L-glutamate (R09365, EC 2.1.1.13). Catalysed by 5-methyltetrahydrofolate--homocysteine methyltransferase: ASJ30_07930.
  L-Selenomethionine => Selenomethionyl-tRNA(Met). ATP + L-Selenomethionine + tRNA(Met) <=> AMP + Diphosphate + Selenomethionyl-tRNA(Met) (R04773, EC 6.1.1.10). Catalysed by methionyl-tRNA synthetase: ASJ30_12380.
  L-Selenocysteine => L-Selenocystathionine. O-Succinyl-L-homoserine + L-Selenocysteine <=> L-Selenocystathionine + Succinate (R04946, EC 2.5.1.48). Catalysed by cystathionine gamma-synthase: ASJ30_04805, ASJ30_12180.
  Selenite => Hydrogen selenide. Hydrogen selenide + 3 NADP+ + 3 H2O <=> Selenite + 3 NADPH + 5 H+ (R03596, EC 1.8.1.9). Catalysed by thioredoxin reductase (NADPH): ASJ30_16315.
  Methylselenic acid => Methaneselenol. 2 NADPH + 2 H+ + Methylselenic acid <=> 2 NADP+ + 2 H2O + Methaneselenol (R09372, EC 1.8.1.9). Catalysed by thioredoxin reductase (NADPH): ASJ30_16315.
